GDP-L-fucose biosynthesis via de novo pathway in Sphingobacterium corticibacter

Class: Nucleotide-sugar biosynthesis. Proteins placed by automatic annotation (unreviewed entries).

Sub-pathway: GDP-L-fucose from GDP-alpha-D-mannose
Step 2 of 2: GDP-L-fucose synthase (EC 1.1.1.271). Genes: fcl (DC487_07085, A0A2T8HJT6)
  GDP-beta-L-fucose + NADP(+) = GDP-4-dehydro-alpha-D-rhamnose + NADPH + H(+) [RHEA:18885]
